Organism: Marinospirillum alkaliphilum DSM 21637. Proteins placed by automatic annotation (unreviewed entries).

Sub-pathway: protoheme from protoporphyrin-IX
Step 1 of 1: protoporphyrin ferrochelatase (EC 4.98.1.1); coproporphyrin ferrochelatase (EC 4.99.1.9). Genes: hemH (SAMN02745752_02679, A0A1K1ZGA1)
  heme b + 2 H(+) = protoporphyrin IX + Fe(2+) [RHEA:22584]
  Fe-coproporphyrin III + 2 H(+) = coproporphyrin III + Fe(2+) [RHEA:49572]

Not placed at a step:
Other members. Genes: SAMN02745752_01547 (A0A1K1WTT0)

Pathway: protoheme biosynthesis (porphyrin-containing compound metabolism) in Marinospirillum alkaliphilum DSM 21637.
